Organism: Pseudocercospora eumusae. Proteins placed by automatic annotation (unreviewed entries).

Sub-pathway: L-histidine from 5-phospho-alpha-D-ribose 1-diphosphate
Step 1 of 9: ATP phosphoribosyltransferase (EC 2.4.2.17). Genes: AC578_8082 (A0A139H0J7)
  1-(5-phospho-beta-D-ribosyl)-ATP + diphosphate = 5-phospho-alpha-D-ribose 1-diphosphate + ATP [RHEA:18473]
Step 3 of 9: phosphoribosyl-AMP cyclohydrolase (EC 3.5.4.19); phosphoribosyl-ATP diphosphatase (EC 3.6.1.31); histidinol dehydrogenase (EC 1.1.1.23). Genes: AC578_8370 (A0A139HRX9)
  1-(5-phospho-beta-D-ribosyl)-5'-AMP + H2O = 1-(5-phospho-beta-D-ribosyl)-5-[(5-phospho-beta-D-ribosylamino)methylideneamino]imidazole-4-carboxamide [RHEA:20049]
  1-(5-phospho-beta-D-ribosyl)-ATP + H2O = 1-(5-phospho-beta-D-ribosyl)-5'-AMP + diphosphate + H(+) [RHEA:22828]
  L-histidinol + 2 NAD(+) + H2O = L-histidine + 2 NADH + 3 H(+) [RHEA:20641]
Step 4 of 9: 1-(5-phosphoribosyl)-5-[(5-phosphoribosylamino)methylideneamino]imidazole-4-carboxamide isomerase (EC 5.3.1.16). Genes: AC578_6286 (A0A139H7B7)
  1-(5-phospho-beta-D-ribosyl)-5-[(5-phospho-beta-D-ribosylamino)methylideneamino]imidazole-4-carboxamide = 5-[(5-phospho-1-deoxy-D-ribulos-1-ylimino)methylamino]-1-(5-phospho-beta-D-ribosyl)imidazole-4-carboxamide [RHEA:15469]
Step 5 of 9: imidazole glycerol-phosphate synthase (EC 4.3.2.10); glutaminase (EC 3.5.1.2). Genes: AC578_4923 (A0A139HNN5)
  5-[(5-phospho-1-deoxy-D-ribulos-1-ylimino)methylamino]-1-(5-phospho-beta-D-ribosyl)imidazole-4-carboxamide + L-glutamine = D-erythro-1-(imidazol-4-yl)glycerol 3-phosphate + 5-amino-1-(5-phospho-beta-D-ribosyl)imidazole-4-carboxamide + L-glutamate + H(+) [RHEA:24793]
  L-glutamine + H2O = L-glutamate + NH4(+) [RHEA:15889]
Step 6 of 9: imidazoleglycerol-phosphate dehydratase (EC 4.2.1.19). Genes: AC578_9566 (A0A139HG83)
  D-erythro-1-(imidazol-4-yl)glycerol 3-phosphate = 3-(imidazol-4-yl)-2-oxopropyl phosphate + H2O [RHEA:11040]
Step 8 of 9: histidinol-phosphatase (EC 3.1.3.15). Genes: AC578_3863 (A0A139GWX2)
  L-histidinol phosphate + H2O = L-histidinol + phosphate [RHEA:14465]

Pathway: L-histidine biosynthesis (amino-acid biosynthesis) in Pseudocercospora eumusae.
